Organism: Davidia involucrata
Source: MapMan bin assignment (PLAZA 5.0)

Dynamin-like protein (5):
Dinv16009, Dinv24142, Dinv13565, Dinv16417, Dinv10230

DRP3-recruiting factor (3):
Dinv36186, Dinv08496, Dinv05067

Factor (1):
Dinv07090

Mitochondrial fission factor (4):
Dinv08940, Dinv22822, Dinv31718, Dinv31721

Peroxisomal fission factor (3):
Dinv36049, Dinv32427, Dinv43761

PEX11-repression factor (1):
Dinv29897

MapMan bin: Cell cycle organisation > organelle division > mitochondrion and peroxisome division
Identifier: 13.6.2
Parent bin: Cell cycle organisation > organelle division
Child terms with annotated genes: Cell cycle organisation > organelle division > mitochondrion and peroxisome division > dynamin-like protein (DRP3) (5); Cell cycle organisation > organelle division > mitochondrion and peroxisome division > DRP3-recruiting factor (FIS1) (3); Cell cycle organisation > organelle division > mitochondrion and peroxisome division > division factor (PMD) (1); Cell cycle organisation > organelle division > mitochondrion and peroxisome division > mitochondrial fission factor (NETWORK/ELM1) (4); Cell cycle organisation > organelle division > mitochondrion and peroxisome division > peroxisomal fission factor (PEX11) (3); Cell cycle organisation > organelle division > mitochondrion and peroxisome division > PEX11-repression factor (FHA3) (1)
